Organism: Schrenkiella parvula
Source: MapMan bin assignment (PLAZA 5.0)

Genes assigned to this bin (53):
Sp1g04460, Sp1g04760, Sp1g09320, Sp1g22120, Sp1g36310, Sp1g36320, Sp2g07220, Sp2g13730, Sp2g21190, Sp2g22060, Sp3g09390, Sp3g15230, Sp3g16060, Sp3g17070, Sp3g17090, Sp4g02570, Sp4g03630, Sp4g03640, Sp4g03650, Sp4g03670, Sp4g03680, Sp4g03720, Sp4g05520, Sp4g07360, Sp4g13910,
Sp4g16060, Sp4g22040, Sp4g22050, Sp4g22450, Sp4g26250, Sp5g09020, Sp5g18240, Sp5g34660, Sp6g02680, Sp6g04890, Sp6g07490, Sp6g19410, Sp6g21780, Sp6g21790, Sp6g26220, Sp6g26290, Sp7g04800, Sp7g05650, Sp7g10240, Sp7g27330, Sp7g29440, Sp7g29460, Sp7g29470, Sp7g29490, Sp7g29510,
Sp7g31020, SpUn0479_0020, SpUn1102_0010

MapMan bin: RNA biosynthesis > transcriptional regulation > B3  transcription factor superfamily > transcription factor (REM)
Identifier: 15.5.5.2
Parent bin: RNA biosynthesis > transcriptional regulation > B3  transcription factor superfamily
